MapMan bin: Photosynthesis > photophosphorylation > photosystem II > assembly > assembly factor (Psb29)
Species: Oropetium thomaeum
Database: MapMan bin assignment (PLAZA 5.0)
Identifier: 1.1.1.3.10
Parent bin: Photosynthesis > photophosphorylation > photosystem II > assembly

Genes assigned to this bin (1):
- Ot_Chr7_g16501
